Path2Models BMID000000142840: Butanoate metabolism
Organism: Puccinia graminis f. sp. tritici (strain CRL 75-36-700-3 / race SCCL)
18 reactions and 20 genes.
The model assigns no subsystems; reactions are grouped by the KEGG pathway of their KEGG reaction, so a group may be only a fragment of its pathway. Arrows are two-way because the pipeline did not curate directions.

1. (S)-3-Hydroxybutanoyl-CoA hydro-lyase, EC 4.2.1.-, 4.2.1.116, 4.2.1.17, 4.2.1.55
   H2O + crotonoyl-CoA(4-) ⇌ (S)-3-hydroxybutanoyl-CoA(4-)  (intracellular)
   Genes: PGTG_08623

2. (S)-3-Hydroxybutanoyl-CoA:NADP+ oxidoreductase, EC 1.1.1.157, 1.1.1.35
   H(+) + acetoacetyl-CoA(4-) + NADPH ⇌ (S)-3-hydroxybutanoyl-CoA(4-) + NADP(+)  (intracellular)
   Genes: PGTG_18721

3. (S)-3-Hydroxybutanoyl-CoA:NAD+ oxidoreductase, EC 1.1.1.157, 1.1.1.211, 1.1.1.35
   H(+) + NADH(2-) + acetoacetyl-CoA(4-) ⇌ (S)-3-hydroxybutanoyl-CoA(4-) + NAD(+)  (intracellular)
   Genes: PGTG_18721

4. Succinate-semialdehyde:NAD+ oxidoreductase, EC 1.2.1.16, 1.2.1.24
   2 H(+) + NADH(2-) + succinate(2-) ⇌ 4-oxobutanoate + H2O + NAD(+)  (intracellular)
   Genes: PGTG_17645

5. Butanoyl-CoA:(acceptor) 2,3-oxidoreductase, EC 1.3.1.44, 1.3.8.1, 1.3.99.2
   H(+) + NADH(2-) + crotonoyl-CoA(4-) ⇌ butanoyl-CoA + NAD(+)  (intracellular)
   Genes: PGTG_00655 or PGTG_01160 or PGTG_06197 or PGTG_16899

6. Butanoyl-CoA:oxygen 2-oxidoreductase, EC 1.3.3.6, 1.3.8.1, 1.3.8.7, 1.3.99.-, 1.3.99.2, 1.3.99.3
   H(+) + crotonoyl-CoA(4-) + FADH2 ⇌ H(+) + butanoyl-CoA + FAD  (intracellular)
   Genes: PGTG_01160 or PGTG_16899 or PGTG_00655 or PGTG_06197

7. Succinate-semialdehyde:NADP+ oxidoreductase, EC 1.2.1.16, 1.2.1.79
   2 H(+) + succinate(2-) + NADPH ⇌ 4-oxobutanoate + H2O + NADP(+)  (intracellular)
   Genes: PGTG_17645

8. 4-aminobutanoate:2-oxoglutarate aminotransferase, EC 2.6.1.19
   4-oxobutanoate + L-glutamate ⇌ 4-aminobutanoate + 2-oxoglutarate  (intracellular)
   Genes: PGTG_07214

9. L-glutamate 1-carboxy-lyase (4-aminobutanoate-forming), EC 4.1.1.15, 4.1.1.19
   H(+) + L-glutamate ⇌ CO(2) + 4-aminobutanoate  (intracellular)
   Genes: PGTG_07695

10. 4-aminobutyrate transaminase (pyruvate dependent), EC 2.6.1.-, 2.6.1.96
   4-oxobutanoate + L-alanine zwitterion ⇌ 4-aminobutanoate + pyruvate  (intracellular)
   Genes: PGTG_07214

11. pyruvate:pyruvate acetaldehydetransferase (decarboxylating), EC 2.2.1.6, 4.1.3.18
   H(+) + 2 pyruvate ⇌ CO(2) + 2-acetyllactate  (intracellular)
   Genes: PGTG_04994

12. pyruvate:ferredoxin 2-oxidoreductase (CoA-acetylating), EC 1.2.7.-, 1.2.7.1
   H(+) + CO(2) + reduced ferredoxin + acetyl-CoA(4-) ⇌ CoA + oxidized ferredoxin + pyruvate  (intracellular)
   Genes: PGTG_07188 or PGTG_18746

13. Acetyl-CoA:formate C-acetyltransferase, EC 1.97.1.4, 2.3.1.54
   CoA + pyruvate ⇌ acetyl-CoA(4-) + formate  (intracellular)
   Genes: PGTG_07188 or PGTG_18746

14. Acetyl-CoA:acetyl-CoA C-acetyltransferase, EC 2.3.1.16, 2.3.1.9
   CoA + acetoacetyl-CoA(4-) ⇌ 2 acetyl-CoA(4-)  (intracellular)
   Genes: PGTG_16894

15. acetyl-CoA:acetoacetyl-CoA C-acetyltransferase (thioester-hydrolysing, carboxymethyl-forming), EC 2.3.3.10, 4.1.3.5
   H(+) + CoA + (3S)-3-hydroxy-3-methylglutaryl-CoA(5-) ⇌ acetoacetyl-CoA(4-) + H2O + acetyl-CoA(4-)  (intracellular)
   Genes: PGTG_02068

16. succinyl-CoA:acetoacetate CoA-transferase, EC 2.8.3.5
   acetoacetate + succinyl-CoA(5-) ⇌ acetoacetyl-CoA(4-) + succinate(2-)  (intracellular)
   Genes: PGTG_02631

17. Succinate:ubiquinone oxidoreductase, EC 1.3.5.1
   succinate(2-) + Ubiquinone ⇌ Ubiquinol + fumarate(2-)  (intracellular)
   Genes: PGTG_02673 or PGTG_10848 or PGTG_10911

18. (S)-3-hydroxy-3-methylglutaryl-CoA acetoacetate-lyase (acetyl-CoA-forming), EC 4.1.3.4
   acetoacetate + acetyl-CoA(4-) ⇌ (3S)-3-hydroxy-3-methylglutaryl-CoA(5-)  (intracellular)
   Genes: PGTG_10647 or PGTG_19622

Genes: PGTG_02673, PGTG_10848, PGTG_10911, PGTG_08623, PGTG_01160, PGTG_16899, PGTG_00655, PGTG_06197, PGTG_16894, PGTG_02068, PGTG_10647, PGTG_19622, PGTG_02631, PGTG_17645, PGTG_07214, PGTG_07695, PGTG_04994, PGTG_18721, PGTG_07188, PGTG_18746